Pathway: Various types of N-glycan biosynthesis - Verticillium dahliae
KEGG pathway vda00513
Organism: Verticillium dahliae (Eukaryotes > Fungi > Ascomycetes > Sordariomycetes)
Projected from a reference pathway through KEGG orthologs, so not all of it need apply to this organism.
Class: Metabolism > Glycan biosynthesis and metabolism

N-glycan biosynthesis, high-mannose type (module M00074, partly present):
Step 1: (Glc)2 (GlcNAc)2 (Man)9 (Asn)1 => (Glc)1 (GlcNAc)2 (Man)9 (Asn)1. H2O + G00171 <=> D-Glucose + G00010 (R05980, EC 3.2.1.207). Catalysed by mannosyl-oligosaccharide alpha-1,3-glucosidase: VDAG_09389.
Step 2: (Glc)1 (GlcNAc)2 (Man)9 (Asn)1 => (GlcNAc)2 (Man)9 (Asn)1. H2O + G00010 <=> D-Glucose + G00011 (R05981, EC 3.2.1.207). Catalysed by mannosyl-oligosaccharide alpha-1,3-glucosidase: VDAG_09389.
Step 3: (GlcNAc)2 (Man)9 (Asn)1 => (GlcNAc)2 (Man)8 (Asn)1. H2O + G00011 <=> D-Mannose + G10694 (R06722, EC 3.2.1.209). Catalysed by endoplasmic reticulum Man9GlcNAc2 1,2-alpha-mannosidase: VDAG_03184.
Step 4: (GlcNAc)2 (Man)8 (Asn)1 => (GlcNAc)2 (Man)5 (Asn)1. G10694 + 3 H2O <=> G00012 + 3 D-Mannose (R12479, EC 3.2.1.113). Catalysed by mannosyl-oligosaccharide alpha-1,2-mannosidase: VDAG_00273, VDAG_00873, VDAG_03408, VDAG_06072, VDAG_09569.
Step 5: (GlcNAc)2 (Man)5 (Asn)1 => (GlcNAc)2 (Man)9 (Asn)1. GDP-D-mannose + G10694 <=> GDP + G01813 (R08599, EC 2.4.1.232). Catalysed by alpha 1,6-mannosyltransferase: VDAG_02820.

Further reactions:
- (Glc)3 (GlcNAc)2 (Man)9 (PP-Dol)1 + Protein asparagine => Dolichyl diphosphate + (Glc)3 (GlcNAc)2 (Man)9 (Asn)1. Protein asparagine + G00008 <=> Dolichyl diphosphate + G00009 (R05976, EC 2.4.99.18). Catalysed by dolichyl-diphosphooligosaccharide---protein glycosyltransferase: VDAG_03232; dolichyl-diphosphooligosaccharide---protein glycosyltransferase subunit 1 (ribophorin I): VDAG_04086; dolichyl-diphosphooligosaccharide---protein glycosyltransferase subunit 2 (ribophorin II): VDAG_01049; dolichyl-diphosphooligosaccharide---protein glycosyltransferase subunit DAD1/OST2: VDAG_03041; dolichyl-diphosphooligosaccharide---protein glycosyltransferase subunit 3/6: VDAG_06683; dolichyl-diphosphooligosaccharide---protein glycosyltransferase subunit DDOST/WBP1: VDAG_02665.
- UDP-N-acetyl-D-glucosamine + N-Acetyl-D-glucosaminyldiphosphodolichol <=> UDP + N,N'-Chitobiosyldiphosphodolichol (R05970, EC 2.4.1.141). Catalysed by beta-1,4-N-acetylglucosaminyltransferase: VDAG_01525; beta-1,4-N-acetylglucosaminyltransferase: VDAG_07750.
- GDP-D-mannose + N,N'-Chitobiosyldiphosphodolichol <=> GDP + G00003 (R05972, EC 2.4.1.142). Catalysed by beta-1,4-mannosyltransferase: VDAG_00610.
- GDP-D-mannose + G00003 <=> GDP + G00004 (R05973, EC 2.4.1.132). Catalysed by alpha-1,3/alpha-1,6-mannosyltransferase: VDAG_07149.
- G00005 + GDP-D-mannose <=> G10526 + GDP (R06127, EC 2.4.1.131). Catalysed by alpha-1,2-mannosyltransferase: VDAG_07500.
- G10526 + GDP-D-mannose <=> G00006 + GDP (R06128, EC 2.4.1.131). Catalysed by alpha-1,2-mannosyltransferase: VDAG_07500.
- GDP-D-mannose + G00004 <=> GDP + G00005 (R06238, EC 2.4.1.257). Catalysed by alpha-1,3/alpha-1,6-mannosyltransferase: VDAG_07149.
- Dolichyl phosphate D-mannose + G00006 <=> Dolichyl phosphate + G10595 (R06258, EC 2.4.1.258). Catalysed by alpha-1,3-mannosyltransferase: VDAG_09914.
- Dolichyl phosphate D-mannose + G10596 <=> Dolichyl phosphate + G10597 (R06260, EC 2.4.1.260). Catalysed by alpha-1,6-mannosyltransferase: VDAG_04507.
- Dolichyl phosphate D-mannose + G10597 <=> Dolichyl phosphate + G00007 (R06261, EC 2.4.1.261). Catalysed by alpha-1,2-mannosyltransferase: VDAG_07954.

Interactions and regulation (reference wiring, genes placed by orthology):
- VDAG_03184 [MAN1B] is linked to VDAG_00273 [MAN1A_C] group (VDAG_00273 [MAN1A_C], VDAG_00873 [MAN1A_C], VDAG_03408 [MAN1A_C], VDAG_06072 [MAN1A_C], VDAG_09569 [MAN1A_C]) (relation type not given).

Other genes on the map:
- VDAG_04214: MNN9 protein [K05529; EC 2.4.1.232]
- VDAG_04338: galactosyltransferase [K05531; EC 2.4.1.-]
- VDAG_06942: mannosyltransferase complex component [K05532; EC 2.4.1.-]
- VDAG_10426: mannan polymerase II complex ANP1 subunit [K05533; EC 2.4.1.-]
- VDAG_02086: glycoside hydrolase [K12373; EC 3.2.1.52]
- VDAG_04484: beta-hexosaminidase beta chain [K12373; EC 3.2.1.52]
- VDAG_08566: glycoside hydrolase [K12373; EC 3.2.1.52]

Modules complete in this genome:
- N-glycosylation by oligosaccharyltransferase (M00072)
